Lipoprotein biosynthesis (diacylglyceryl transfer) in Chromobacterium alticapitis

Class: Protein modification. Proteins placed by automatic annotation (unreviewed entries).

Member: phosphatidylglycerol--prolipoprotein diacylglyceryl transferase (EC 2.5.1.145). Genes: lgt (C2I19_21215, A0A2S5DAI2)
  L-cysteinyl-[prolipoprotein] + a 1,2-diacyl-sn-glycero-3-phospho-(1'-sn-glycerol) = an S-1,2-diacyl-sn-glyceryl-L-cysteinyl-[prolipoprotein] + sn-glycerol 1-phosphate + H(+) [RHEA:56712]
